Organism: Zea mays Tzi8
Source: MaizeGDB_E2P2_Tzi8 E2P2 pathway table (computationally predicted pathway/genome database)

Steps:
1. acetyl-CoA + L-glutamate => N-acetyl-L-glutamate + coenzyme A + H+ (EC 2.3.1.1)
   enzyme: amino-acid N-acetyltransferase, encoded by Zm00042ab013290, Zm00042ab092390, Zm00042ab166330, Zm00042ab341080, Zm00042ab370650, Zm00042ab423250
2. N-acetyl-L-glutamate + ATP => N-acetylglutamyl-phosphate + ADP (EC 2.7.2.8)
   enzyme: acetylglutamate kinase, encoded by Zm00042ab075720, Zm00042ab194180
3. H+ + N-acetylglutamyl-phosphate + NADPH => N-acetyl-L-glutamate 5-semialdehyde + NADP+ + phosphate (EC 1.2.1.38)
   enzyme: N-acetyl-gamma-glutamyl-phosphate reductase, encoded by Zm00042ab052880
4. L-glutamate + N-acetyl-L-glutamate 5-semialdehyde <=> N-acetyl-L-ornithine + 2-oxoglutarate (EC 2.6.1.11)
   enzyme: acetylornithine transaminase, encoded by Zm00042ab276900, Zm00042ab276940
5. N-acetyl-L-ornithine + H2O => L-ornithine + acetate (EC 3.5.1.16)
   enzyme: acetylornithine deacetylase, encoded by Zm00042ab100270, Zm00042ab262010, Zm00042ab338260

Genes (14): Zm00042ab013290, Zm00042ab092390, Zm00042ab166330, Zm00042ab341080, Zm00042ab370650, Zm00042ab423250, Zm00042ab075720, Zm00042ab194180, Zm00042ab052880, Zm00042ab276900, Zm00042ab276940, Zm00042ab100270, Zm00042ab262010, Zm00042ab338260

This is the pathway L-ornithine biosynthesis I

Identifier: GLUTORN-PWY
Pathway class: L-Ornithine Biosynthesis
Part of: L-arginine biosynthesis I (via L-ornithine)
Evidence in the reference record: experimental

Summary (from the reference record of this pathway):
The non-protein amino acid ornithine is an important precursor involved in the biosynthesis of several compounds including arginine and proline, and polyamines. In plants ornithine is believed to be synthesized from glutamate via acetylated intermediates [PMID 16122935]. Two alternative routes have been proposed, the liner pathway (depicted here), and the cyclic pathway (arginine biosynthesis II (acetyl cycle)). In the linear pathway, acetylornithine deacetylase (NAOD) is required for releasing ornithine from acetylornithine in the last step. NAOD activity has not been reported in plants however putative acetylornithine deacetlyase coding genes exist in plants [PMID 16122935].
